One subsystem of EMBL GEMs Bradyrhizobium erythrophlei GAS138, a genome-scale metabolic model of Bradyrhizobium erythrophlei GAS138: 6 reactions and 7 genes.
The model file names no subsystems; reactions are grouped by the subsystem or pathway that their identifiers have in BiGG, VMH, KEGG or MetaCyc, so a group may be only a fragment of its pathway.

reaction | equation | compartment | EC | gene rule | PMID
4 Hydroxyphenylpyruvateoxygen oxidoreductase | 3-(4-Hydroxyphenyl)pyruvate + O2 => CO2 + Homogentisate | cytosol | 1.13.11.27 | WP_079606911.1 | -
Homogentisateoxygen 1 2 oxidoreductase  decyclizing | O2 + Homogentisate => H+ + 4 Maleylacetoacetate | cytosol | 1.13.11.5 | WP_079607936.1 | -
Maleylacetoacetate isomerase | 4 Maleylacetoacetate => 4 Fumarylacetoacetate | cytosol | 5.2.1.2 | WP_079606145.1 | -
Fumarylacetoacetase | H2O + 4 Fumarylacetoacetate => Acetoacetate + Fumarate + H+ | cytosol | 3.7.1.2 | WP_079606908.1 | -
2-hydroxyhepta-2,4-diene-1,7-dioate isomerase | 2-Hydroxyhepta-2-4-dienedioate <=> 2-Oxohept-3-ene-1,7-dioate | cytosol | - | WP_079605458.1 | -
2-oxo-hept-3-ene-1,7-dioate hydratase | H2O + 2-Oxohept-3-ene-1,7-dioate => 2,4-Dihydroxyhept-2-enedioate | cytosol | 4.2.1.- | WP_079601299.1 or WP_079601503.1 | -

Subsystem: Tyrosine metabolism